Organism: Haematobacter genomosp. 1. Proteins placed by automatic annotation (unreviewed entries).

Sub-pathway: (R)-lactate from methylglyoxal
Step 2 of 2: hydroxyacylglutathione hydrolase (EC 3.1.2.6). Genes: gloB (CDV49_04175, A0A212AEW3)
  an S-(2-hydroxyacyl)glutathione + H2O = a 2-hydroxy carboxylate + glutathione + H(+) [RHEA:21864]

Pathway: methylglyoxal degradation (secondary metabolite metabolism) in Haematobacter genomosp. 1.
